A KEGG organism pathway
Organism: Hippoglossus hippoglossus (Atlantic halibut) (Eukaryotes > Animals > Fishes > other Teleostei)
Projected from a reference pathway through KEGG orthologs, so not all of it need apply to this organism.

Reaction sequence 1 (genes listed for only part of it)
1) D-Glucose 1-phosphate => UDP-glucose. UTP + D-Glucose 1-phosphate <=> Diphosphate + UDP-glucose (R00289, EC 2.7.7.9). Catalysed by UTP--glucose-1-phosphate uridylyltransferase: 117764051, 117764064, ugp2b (117775278).
2) UDP-glucose => Amylose. UDP-glucose + Amylose <=> UDP + Amylose (R00292, EC 2.4.1.11). Catalysed by glycogen synthase: gys2 (117757357), gys1 (117766729); glycogenin: gyg1b (117753692), 117756655, gyg2 (117778291).
3) From the substrate of step 1: D-Glucose 1-phosphate => ADP-glucose. Reaction R00948. No gene is listed for this step.
4) ADP-glucose => Amylose. Reaction R02421. No gene is listed for this step.
5) Amylose <=> Starch (R02110, EC 2.4.1.18). Catalysed by 1,4-alpha-glucan branching enzyme: gbe1b (117772878).

Reaction sequence 2
1) Starch => D-Glucose 1-phosphate. Starch + Orthophosphate <=> Amylose + D-Glucose 1-phosphate (R02111, EC 2.4.1.1). Catalysed by glycogen phosphorylase: pygl (117755803), pygma (117774528), 117779165; glycogen debranching enzyme: agla (117777807).
2) D-Glucose 1-phosphate <=> D-Glucose 6-phosphate (R08639, EC 5.4.2.2). Catalysed by phosphoglucomutase: pgm1 (117759710), 117778226.

Further reactions
- D-Glucose => D-Glucose 6-phosphate. ATP + D-Glucose <=> ADP + D-Glucose 6-phosphate (R00299, EC 2.7.1.1, 2.7.1.2). Catalysed by hexokinase: 117755406, 117755419, hk2 (117767957), 117769057, 117774385; glucokinase: gck (117767207).
- D-Glucose 6-phosphate => D-Glucose. D-Glucose 6-phosphate + H2O <=> D-Glucose + Orthophosphate (R00303, EC 3.1.3.9). Catalysed by glucose-6-phosphatase: g6pca.2 (117752846), g6pca.1 (117752848), g6pc3 (117753080), 117754755.
- alpha,alpha-Trehalose => D-Glucose. alpha,alpha-Trehalose + H2O <=> 2 D-Glucose (R00010, EC 3.2.1.28). Catalysed by alpha,alpha-trehalase: treh (117772690).
- D-Glucose 6-phosphate <=> D-Fructose 6-phosphate (R00771, EC 5.3.1.9). Catalysed by glucose-6-phosphate isomerase: gpib (117757241), 117762645, 117762646.
- D-Glucose 1-phosphate => alpha-D-Glucose 1,6-bisphosphate. 3-Phospho-D-glyceroyl phosphate + D-Glucose 1-phosphate <=> 3-Phospho-D-glycerate + alpha-D-Glucose 1,6-bisphosphate (R01660, EC 2.7.1.106). Catalysed by glucose-1,6-bisphosphate synthase: pgm2l1 (117772454).
- Cellobiose => D-Glucose. Cellobiose + H2O <=> 2 D-Glucose (R00306, EC 3.2.1.21). Catalysed by beta-glucosidase: gba3 (117752091).
- Cellodextrin => Cellobiose + D-Glucose. Cellodextrin + (n-2) H2O <=> (n-2) D-Glucose + Cellobiose (R02887, EC 3.2.1.21). Catalysed by beta-glucosidase: gba3.
- Starch => D-Glucose. Starch + H2O <=> D-Glucose + Starch (R01790, EC 3.2.1.3). Catalysed by maltase-glucoamylase: si (117772938).
- Starch <=> Dextrin + Maltose (R02112, EC 3.2.1.1). Catalysed by alpha-amylase: 117778639, 117778641.
- Maltose => D-Glucose. Maltose + H2O <=> 2 D-Glucose (R00028, EC 3.2.1.20). Catalysed by maltase-glucoamylase: si; lysosomal alpha-glucosidase: si:ch73-12o23.1 (117760819), gaa (117766593); neutral alpha-glucosidase C: ganc (117755905).
- Dextrin => D-Glucose. Dextrin + H2O <=> D-Glucose + Dextrin (R01791, EC 3.2.1.3). Catalysed by maltase-glucoamylase: si.
- Maltodextrin => Maltose. Maltodextrin + H2O <=> Maltose (R11262, EC 3.2.1.1). Catalysed by alpha-amylase: 117778639, 117778641.
- UDP-glucose => D-Glucose 1-phosphate. UDP-glucose + H2O <=> UMP + D-Glucose 1-phosphate (R00287, EC 3.6.1.9). Catalysed by ectonucleotide pyrophosphatase/phosphodiesterase family member 1/3: enpp1 (117758821), 117771071.
- Sucrose => D-Glucose + D-Fructose. Sucrose + H2O <=> D-Fructose + D-Glucose (R00801, EC 3.2.1.20). Catalysed by maltase-glucoamylase: si; lysosomal alpha-glucosidase: si:ch73-12o23.1, gaa; neutral alpha-glucosidase C: ganc.
- D-Fructose => D-Fructose 6-phosphate. ATP + D-Fructose <=> ADP + D-Fructose 6-phosphate (R00760, EC 2.7.1.1). Catalysed by hexokinase: 117755406, 117755419, hk2, 117769057, 117774385.
- beta-D-Glucoside => D-Glucose. beta-D-Glucoside + H2O <=> D-Glucose + ROH (R03527, EC 3.2.1.21). Catalysed by beta-glucosidase: gba3.

Other genes on the map
- pgm2 (117766661): phosphoglucomutase-2 [K15779; EC 5.4.2.2, 5.4.2.7]

Name of this pathway: Starch and sucrose metabolism - Hippoglossus hippoglossus (Atlantic halibut)
KEGG pathway hhip00500
Class: Metabolism > Carbohydrate metabolism

Modules complete in this genome
- Glycogen degradation, glycogen => glucose-6P (M00855)
- Glycogen biosynthesis, glucose-1P => glycogen/starch (M00854)
